Organism: Pseudokineococcus marinus. Proteins placed by automatic annotation (unreviewed entries).

Sub-pathway: ppGpp from GTP
Step 1 of 2: GTP diphosphokinase (EC 2.7.6.5). Genes: HLB09_15790 (A0A849BVX4)
  GTP + ATP = guanosine 3'-diphosphate 5'-triphosphate + AMP [RHEA:22088]

Pathway: ppGpp biosynthesis (purine metabolism) in Pseudokineococcus marinus.
